sulfoquinovosyl diacylglycerol biosynthesis

Organism: Lactuca sativa
Source: LettuceCyc enzyme list, placed on PMN pathways by enzyme name (computationally predicted pathway/genome database)

Identifier: PWYQT-4427
Synonyms: SQDG biosynthesis
Pathway class: Fatty Acid and Lipid Biosynthesis
Evidence in the reference record: computational

Summary (from the reference record of this pathway):
Photosynthetic membranes, such as plant chloroplast membranes, need a certain amount of anionic lipids for their proper function. These anionic lipids can be either provided as phospholipids (i.e. phosphatidylglycerol) or sulfolipids (i.e. sulfoquinovosyldiacylglycerol or SQDG). SQDG is also classified as a glycolipid. However the characteristic structure of SQDG is the unique head group constituent sulfoquinovose, which is a derivative of glucose where 6-hydroxy is replaced by sulfonate. The synthesis of SQDG is not crucial under normal growth condition. It only becomes important when phosphate is limited[PMID 9465123]. Under such conditions, the increase of SQDG levels compensates the decrease of phospholipids and ensures a constant proportion of anionic lipids in chloroplast membranes [PMID 14675442].

Reaction steps:
1. UDP-α-D-glucose + sulfite + H+ => UDP-α-D-sulfoquinovopyranose + H2O (EC 3.13.1.1; RXN-1223)
   enzyme: UDP-sulfoquinovose synthase, encoded by LSAT_1_V5_GN_3_23900
2. UDP-α-D-sulfoquinovopyranose + a 1,2-diacyl-sn-glycerol => a 1,2-diacyl-3-(6-sulfo-α-D-quinovosyl)-sn-glycerol + UDP + H+ (EC 2.4.1; RXN-1224)
   enzyme: sulfoquinovosyldiacylglycerol synthase, encoded by LSAT_1_V5_GN_5_155081, LSAT_1_V5_GN_9_36000

Genes (3): LSAT_1_V5_GN_3_23900, LSAT_1_V5_GN_5_155081, LSAT_1_V5_GN_9_36000
